D-alanine biosynthesis in Candidatus Photodesmus blepharonis

Class: Amino-acid biosynthesis. Proteins placed by automatic annotation (unreviewed entries).

Sub-pathway: D-alanine from L-alanine
Step 1 of 1: alanine racemase (EC 5.1.1.1). Genes: alr (CF67_06045, A0A084CMD6)
  L-alanine = D-alanine [RHEA:20249]
